L-isoleucine biosynthesis in Porphyra umbilicalis

Class: Amino-acid biosynthesis. Proteins placed by automatic annotation (unreviewed entries).

Sub-pathway: 2-oxobutanoate from L-threonine
Step 1 of 1: threonine ammonia-lyase (EC 4.3.1.19). Genes: BU14_2549s0001 (A0A1X6NIY3)
  L-threonine = 2-oxobutanoate + NH4(+) [RHEA:22108]

Sub-pathway: L-isoleucine from 2-oxobutanoate
Step 1 of 4: acetolactate synthase (EC 2.2.1.6). Genes: ilvB (J7F698), ilvH (J7F7H9)
  2 pyruvate + H(+) = (2S)-2-acetolactate + CO2 [RHEA:25249]
Step 3 of 4: dihydroxy-acid dehydratase (EC 4.2.1.9). Genes: BU14_0510s0016 (A0A1X6NT62)
  (2R,3R)-2,3-dihydroxy-3-methylpentanoate = (S)-3-methyl-2-oxopentanoate + H2O [RHEA:27694]
  (2R)-2,3-dihydroxy-3-methylbutanoate = 3-methyl-2-oxobutanoate + H2O [RHEA:24809]

Not placed at a step:
Other members. Genes: BU14_0353s0024 (A0A1X6NXW7), BU14_0116s0007 (A0A1X6PBH0)
